Pathway: Histidine metabolism - Streptococcus parasuis
KEGG pathway spab00340
Organism: Streptococcus parasuis (Prokaryotes > Bacteria > Bacilli > Streptococcus)
The steps and any description are KEGG's general ones. This genome's genes are matched to them by orthology.
Class: Metabolism > Amino acid metabolism

Histidine biosynthesis, PRPP => histidine (module M00026, complete in this genome):
(1) 5-Phospho-alpha-D-ribose 1-diphosphate <=> 1-(5-Phospho-D-ribosyl)-ATP. 1-(5-Phospho-D-ribosyl)-ATP + Diphosphate <=> ATP + 5-Phospho-alpha-D-ribose 1-diphosphate (R01071, EC 2.4.2.17). Catalysed by ATP phosphoribosyltransferase: KQ224_03085; ATP phosphoribosyltransferase regulatory subunit: KQ224_03090.
(2) 1-(5-Phospho-D-ribosyl)-ATP => Phosphoribosyl-AMP. 1-(5-Phospho-D-ribosyl)-ATP + H2O <=> Phosphoribosyl-AMP + Diphosphate (R04035, EC 3.6.1.31). Catalysed by phosphoribosyl-ATP pyrophosphohydrolase: hisE (KQ224_03045).
(3) Phosphoribosyl-AMP => 5-(5-Phospho-D-ribosylaminoformimino)-1-(5-phosphoribosyl)-imidazole-4-carboxamide. Phosphoribosyl-AMP + H2O <=> 5-(5-Phospho-D-ribosylaminoformimino)-1-(5-phosphoribosyl)-imidazole-4-carboxamide (R04037, EC 3.5.4.19). Catalysed by phosphoribosyl-AMP cyclohydrolase: hisI (KQ224_03050).
(4) 5-(5-Phospho-D-ribosylaminoformimino)-1-(5-phosphoribosyl)-imidazole-4-carboxamide <=> N-(5'-Phospho-D-1'-ribulosylformimino)-5-amino-1-(5''-phospho-D-ribosyl)-4-imidazolecarboxamide (R04640, EC 5.3.1.16). Catalysed by phosphoribosylformimino-5-aminoimidazole carboxamide ribotide isomerase: hisA (KQ224_03060).
(5) N-(5'-Phospho-D-1'-ribulosylformimino)-5-amino-1-(5''-phospho-D-ribosyl)-4-imidazolecarboxamide => D-erythro-1-(Imidazol-4-yl)glycerol 3-phosphate. N-(5'-Phospho-D-1'-ribulosylformimino)-5-amino-1-(5''-phospho-D-ribosyl)-4-imidazolecarboxamide + L-Glutamine <=> D-erythro-1-(Imidazol-4-yl)glycerol 3-phosphate + 1-(5'-Phosphoribosyl)-5-amino-4-imidazolecarboxamide + L-Glutamate (R04558, EC 4.3.2.10). Catalysed by imidazole glycerol-phosphate synthase subunit HisF: hisF (KQ224_03055); imidazole glycerol-phosphate synthase subunit HisH: hisH (KQ224_03065).
(6) D-erythro-1-(Imidazol-4-yl)glycerol 3-phosphate => 3-(Imidazol-4-yl)-2-oxopropyl phosphate. D-erythro-1-(Imidazol-4-yl)glycerol 3-phosphate <=> 3-(Imidazol-4-yl)-2-oxopropyl phosphate + H2O (R03457, EC 4.2.1.19). Catalysed by imidazoleglycerol-phosphate dehydratase: hisB (KQ224_03070).
(7) 3-(Imidazol-4-yl)-2-oxopropyl phosphate <=> L-Histidinol phosphate. L-Histidinol phosphate + 2-Oxoglutarate <=> 3-(Imidazol-4-yl)-2-oxopropyl phosphate + L-Glutamate (R03243, EC 2.6.1.9). Catalysed by histidinol-phosphate aminotransferase: KQ224_00830, hisC (KQ224_03095).
(8) L-Histidinol phosphate => L-Histidinol. L-Histidinol phosphate + H2O <=> L-Histidinol + Orthophosphate (R03013, EC 3.1.3.15). Catalysed by histidinol-phosphatase (PHP family): KQ224_03100.
(9) L-Histidinol => L-Histidinal. L-Histidinol + NAD+ <=> L-Histidinal + NADH + H+ (R03012, EC 1.1.1.23). Catalysed by histidinol dehydrogenase: hisD (KQ224_03080).
(10) L-Histidinal => L-Histidine. L-Histidinal + H2O + NAD+ <=> L-Histidine + NADH + H+ (R01163, EC 1.1.1.23). Catalysed by histidinol dehydrogenase: hisD.

Modules complete in this genome:
* Histidine biosynthesis, PRPP => histidine (M00026)
